AGORA2 Eubacterium oxidoreducens DSM 3217: Nucleotide salvage pathway
Organism: Eubacterium oxidoreducens DSM 3217
3 reactions and 2 genes.

1. Adenine Phosphoribosyltransferase (ADPT), EC 2.4.2.7, 2.4.2.8
   Adenine + 5-Phospho-alpha-D-ribose 1-diphosphate => AMP + Diphosphate  (cytosol)
   Genes: BLS20_RS01915
   Rhea 16612; KEGG R00190; MetaNetX MNXR95482

2. Guanine Phosphoribosyltransferase (GUAPRT), EC 2.4.2.22, 2.4.2.7, 2.4.2.8
   Guanine + 5-Phospho-alpha-D-ribose 1-diphosphate => GMP + Diphosphate  (cytosol)
   Genes: BLS20_RS09190
   Rhea 25427; KEGG R01229; MetaNetX MNXR100409

3. Hypoxanthine Phosphoribosyltransferase (Hypoxanthine) (HXPRT), EC 2.4.2.8
   Hypoxanthine + 5-Phospho-alpha-D-ribose 1-diphosphate => IMP + Diphosphate  (cytosol)
   Genes: BLS20_RS09190
   Rhea 17976; KEGG R01132; MetaNetX MNXR100752